EMBL GEMs Pelagicola litorisediminis CECT 8287: Glyoxylate and dicarboxylate metabolism
Organism: Pelagicola litorisediminis CECT 8287
3 reactions and 7 genes.
The model file names no subsystems; reactions are grouped by the subsystem or pathway that their identifiers have in BiGG, VMH, KEGG or MetaCyc, so a group may be only a fragment of its pathway.

1. Glycolate oxidase, EC 1.1.3.15
   Glycolate + O2 → Glyoxylate + Hydrogen peroxide  (cytosol)
   Genes: WP_085893640.1 or (WP_085893258.1 and WP_085893259.1 and WP_085893344.1)

2. Glyoxylate oxidase
   Glyoxylate + H2O + Nicotinamide adenine dinucleotide → 2 H+ + Nicotinamide adenine dinucleotide - reduced + Oxalate  (cytosol)
   Genes: WP_085891092.1 or WP_085893927.1

3. Glycine oxidase, EC 1.4.3.19, 1.4.3.3
   Glycine + H2O + O2 → Glyoxylate + Hydrogen peroxide + Ammonium  (cytosol)
   Genes: WP_085892562.1

Genes: WP_085891092.1, WP_085893927.1, WP_085893640.1, WP_085893258.1, WP_085893259.1, WP_085893344.1, WP_085892562.1